MapMan bin: Vesicle trafficking > exocytic trafficking > exocytosis regulation > regulatory protein (SCAMP)
Species: Aquilegia oxysepala
Database: MapMan bin assignment (PLAZA 5.0)
Identifier: 22.5.2.2
Parent bin: Vesicle trafficking > exocytic trafficking > exocytosis regulation

Genes assigned to this bin (3):
- Aqoxy3G02120
- Aqoxy1G02656
- Aqoxy4G01359
